Chorismate biosynthesis in Acaryochloris thomasi RCC1774

Class: Metabolic intermediate biosynthesis. Proteins placed by automatic annotation (unreviewed entries).

Sub-pathway: chorismate from D-erythrose 4-phosphate and phosphoenolpyruvate
Step 1 of 7: 3-deoxy-7-phosphoheptulonate synthase (EC 2.5.1.54). Genes: aroG (C1752_01214, A0A2W1JUP2)
  D-erythrose 4-phosphate + phosphoenolpyruvate + H2O = 7-phospho-2-dehydro-3-deoxy-D-arabino-heptonate + phosphate [RHEA:14717]
Step 2 of 7: 3-dehydroquinate synthase (EC 4.2.3.4). Genes: aroB_1 (C1752_02220, A0A2W1JI69)
  7-phospho-2-dehydro-3-deoxy-D-arabino-heptonate = 3-dehydroquinate + phosphate [RHEA:21968]
Step 3 of 7: 3-dehydroquinate dehydratase (EC 4.2.1.10). Genes: yqhS (C1752_08631, A0A2W1JAE9)
  3-dehydroquinate = 3-dehydroshikimate + H2O [RHEA:21096]
Step 4 of 7: shikimate dehydrogenase (NADP(+)) (EC 1.1.1.25). Genes: aroE_1 (C1752_07274, A0A2W1JB03)
  shikimate + NADP(+) = 3-dehydroshikimate + NADPH + H(+) [RHEA:17737]
Step 5 of 7: shikimate kinase (EC 2.7.1.71). Genes: aroK_1 (C1752_00890, A0A2W1JN95)
  shikimate + ATP = 3-phosphoshikimate + ADP + H(+) [RHEA:13121]
Step 6 of 7: 3-phosphoshikimate 1-carboxyvinyltransferase (EC 2.5.1.19). Genes: aroA1 (C1752_04097, A0A2W1JSR1)
  3-phosphoshikimate + phosphoenolpyruvate = 5-O-(1-carboxyvinyl)-3-phosphoshikimate + phosphate [RHEA:21256]
Step 7 of 7: chorismate synthase (EC 4.2.3.5). Genes: aroC_1 (C1752_01764, A0A2W1JR20)
  5-O-(1-carboxyvinyl)-3-phosphoshikimate = chorismate + phosphate [RHEA:21020]
